Organism: Veillonella rodentium. Proteins placed by automatic annotation (unreviewed entries).

Sub-pathway: sulfite from sulfate
Step 1 of 3: sulfate adenylyltransferase (EC 2.7.7.4). Genes: cysD (SAMEA44547418_00333, A0A239YHZ6)
  sulfate + ATP + H(+) = adenosine 5'-phosphosulfate + diphosphate [RHEA:18133]

Pathway: hydrogen sulfide biosynthesis (sulfur metabolism) in Veillonella rodentium.
